RNA processing > organelle machinery > RNA homeostasis > plastidial mRNA stabilisation > stability factor (HCF152)
Marchantia polymorpha, MapMan bin assignment (MapMan store resource 538)

Identifier: 16.6.3.3.6
Parent bin: RNA processing > organelle machinery > RNA homeostasis > plastidial mRNA stabilisation

Genes assigned to this bin (1):
- mapoly0019s0086
